Organism: Pseudomonas fluvialis. Proteins placed by automatic annotation (unreviewed entries).

Sub-pathway: (S)-tetrahydrodipicolinate from L-aspartate
Step 1 of 4: aspartate kinase (EC 2.7.2.4). Genes: HNP49_001259 (A0A7X0ER94)
  L-aspartate + ATP = 4-phospho-L-aspartate + ADP [RHEA:23776]
Step 2 of 4: aspartate-semialdehyde dehydrogenase (EC 1.2.1.11). Genes: asd (HNP49_002075, A0A7X0BS79)
  L-aspartate 4-semialdehyde + phosphate + NADP(+) = 4-phospho-L-aspartate + NADPH + H(+) [RHEA:24284]
Step 3 of 4: 4-hydroxy-tetrahydrodipicolinate synthase (EC 4.3.3.7). Genes: dapA (HNP49_002226, A0A7X0BT18)
  L-aspartate 4-semialdehyde + pyruvate = (2S,4S)-4-hydroxy-2,3,4,5-tetrahydrodipicolinate + H2O + H(+) [RHEA:34171]
Step 4 of 4: 4-hydroxy-tetrahydrodipicolinate reductase (EC 1.17.1.8). Genes: dapB (HNP49_001775, A0A7X0BSF4)
  (S)-2,3,4,5-tetrahydrodipicolinate + NAD(+) + H2O = (2S,4S)-4-hydroxy-2,3,4,5-tetrahydrodipicolinate + NADH + H(+) [RHEA:35323]
  (S)-2,3,4,5-tetrahydrodipicolinate + NADP(+) + H2O = (2S,4S)-4-hydroxy-2,3,4,5-tetrahydrodipicolinate + NADPH + H(+) [RHEA:35331]

Sub-pathway: LL-2,6-diaminopimelate from (S)-tetrahydrodipicolinate (succinylase route)
Step 1 of 3: 2,3,4,5-tetrahydropyridine-2,6-dicarboxylate N-succinyltransferase (EC 2.3.1.117). Genes: dapD (HNP49_001573, A0A7X0BSC6)
  (S)-2,3,4,5-tetrahydrodipicolinate + succinyl-CoA + H2O = (S)-2-succinylamino-6-oxoheptanedioate + CoA [RHEA:17325]
Step 3 of 3: succinyl-diaminopimelate desuccinylase (EC 3.5.1.18). Genes: dapE (HNP49_001579, A0A7X0BRQ2)
  N-succinyl-(2S,6S)-2,6-diaminopimelate + H2O = (2S,6S)-2,6-diaminopimelate + succinate [RHEA:22608]

Sub-pathway: DL-2,6-diaminopimelate from LL-2,6-diaminopimelate
Step 1 of 1: diaminopimelate epimerase (EC 5.1.1.7). Genes: dapF (HNP49_000637, A0A7X0EQP5)
  (2S,6S)-2,6-diaminopimelate = meso-2,6-diaminopimelate [RHEA:15393]

Sub-pathway: L-lysine from DL-2,6-diaminopimelate
Step 1 of 1: diaminopimelate decarboxylase (EC 4.1.1.20). Genes: lysA (HNP49_000636, A0A7X0BQH9), HNP49_003531 (A0A7X0BUV1)
  meso-2,6-diaminopimelate + H(+) = L-lysine + CO2 [RHEA:15101]

Pathway: L-lysine biosynthesis via DAP pathway (amino-acid biosynthesis) in Pseudomonas fluvialis.
